Solute transport > carrier-mediated transport > MFS superfamily > phosphate transporter (PHT4)
Sorghum bicolor, MapMan bin assignment (PLAZA 5.0)

Identifier: 24.2.2.7
Parent bin: Solute transport > carrier-mediated transport > MFS superfamily

Genes assigned to this bin (6):
- LOC8058919 (probable anion transporter 3, chloroplastic)
- LOC8061750 (probable anion transporter 2, chloroplastic)
- LOC8062518 (probable anion transporter 7)
- LOC8074191 (probable anion transporter 5, chloroplastic)
- LOC8075480 (probable anion transporter 4, chloroplastic)
- LOC8078115 (probable anion transporter 1, chloroplastic)
